Gut microbiome atlas model msp_0454: Phenylalanine metabolism
Organism: unclassified Clostridium (metagenomic species pangenome msp_0454)
9 reactions.
The model file names no subsystems; reactions are grouped by the subsystem or pathway that their identifiers have in BiGG, VMH, KEGG or MetaCyc, so a group may be only a fragment of its pathway.

1. acetaldehyde:NAD+ oxidoreductase (CoA-acetylating), EC 1.2.1.10
   NAD + CoA + Acetaldehyde => NADH + Acetyl-CoA + H+  (cytosol)

2. L-Phenylalanine:2-oxoglutarate aminotransferase, EC 2.6.1.1, 2.6.1.1, 2.6.1.9, 2.6.1.5, 2.6.1.57, 2.6.1.58, 2.6.1.9
   2-Oxoglutarate + L-Phenylalanine <=> L-Glutamate + Phenylpyruvate  (cytosol)

3. Phenylpyruvate keto-enol-isomerase, EC 5.3.2.1
   enol-Phenylpyruvate => Phenylpyruvate  (cytosol)

4. S-Adenosyl-L-methionine:caffeoyl-CoA 3-O-methyltransferase, EC 2.1.1.104
   S-Adenosyl-L-methionine + Caffeoyl-CoA => S-Adenosyl-homocysteine + H+ + Feruloyl-CoA  (cytosol)

5. Phenylpropanoate:NAD+ delta2-oxidoreductase, EC 1.3.1.31
   NADH + H+ + (E)-Cinnamate => NAD + Phenylpropanoate  (cytosol)

6. 3-phenylpropanoate,NADH:oxygen oxidoreductase (2,3-hydroxylating), EC 1.14.12.19, 1.14.12.-
   NADH + O2 + H+ + Phenylpropanoate => NAD + cis-3-(3-carboxyethyl)-3,5-cyclohexadiene-1,2-diol  (cytosol)

7. Phenylglyoxylate:NAD+ oxidoreductase, EC 1.2.1.58
   NAD + CoA + Benzoylformate => NADH + CO2 + Benzoyl-CoA  (cytosol)

8. trans-Cinnamate,NADH:oxygen oxidoreductase (2,3-hydroxylating), EC 1.14.12.19, 1.14.12.-
   NADH + O2 + H+ + (E)-Cinnamate => NAD + cis-3-(3-Carboxyethenyl)-3,5-cyclohexadiene-1,2-diol  (cytosol)

9. (S)-3-hydroxyacyl-CoA:NAD+ oxidoreductase, EC 1.1.1.35
   NADH + H+ + 3-Oxoadipyl-CoA => NAD + (3S)-3-Hydroxyadipyl-CoA  (cytosol)